gibberellin biosynthesis III (early C-13 hydroxylation)

Organism: Arabidopsis halleri
Source: AhalleriCyc enzyme list, placed on PMN pathways by enzyme name (computationally predicted pathway/genome database)

Identifier: PWY-5035
Pathway class: Gibberellin biosynthesis
Linked pathways: gibberellin A12 -> GA12 biosynthesis
Evidence in the reference record: experimental

Summary (from the reference record of this pathway):
General Information: At the time of this review, 136 fully characterized gibberellins (starting with GA1 [PMID 5638147]) have been identified in more than a hundred vascular plant species, seven bacteria and seven fungi [PMID 11986764]. Of these gibberellins only a few have biological activity. Many of the GAs identified early in the history of the discovery of these hormones are the ones which possess the highest biological activity. These include GA1, GA3, GA4, GA5, GA6 and GA7. GA1 is the most active GA for stem elongation in Zea mays and Pisum sativum, while GA4 is the most active GA in Cucurbitaceae and in Arabidopsis thaliana. GA3 (gibberellic acid), on the other hand, has been identified in more than 40 plants and is the major GA in the fungus Gibberella fujikuroi. GA3 is used commercially to promote seed germination, stem elongation and fruit growth. In Lolium, GA5 and GA6 have been shown to enhance flowering, whilst GA1 and GA4 enhanced stem elongation [PMID 12475622]. Gibberellins are diterpenes which, in higher plants, are synthesized in the plastids from glyceraldehyde-3-phosphate and pyruvate via the isopentenyl diphosphate (IPP). They all have either 19 or 20 carbon units grouped into either four or five ring systems (see C20 skeleton and C19 skeleton, respectively). The fifth ring is a lactone ring. GAs containing a tetracyclic ent-gibberellane structure (C20 skeleton) are called C20-GAs, whereas GAs containing a pentacyclic 20-nor-ent-gibberellane structure (C19 skeleton) are called C19-GAs. C20-GAs do not usually have biological activity but can be metabolized to active C19-GAs (note that not all C19-GAs are bioactive). Gibberellins are believed to be synthesized in young tissues of the shoot and also the developing seed. It is uncertain whether young root tissues also produce gibberellins. There is also some evidence that leaves may be the source of some biosynthesis.Active gibberellins show many physiological effects, each depending on the type of gibberellin present as well as the species of plant. Some of the physiological processes stimulated by gibberellins are: i) stimulation of stem elongation by stimulating cell division and elongation, ii) stimulation of bolting/flowering in response to long days, iii) interruption of seed dormancy in plants requiring stratification or light to induce germination, iv) stimulation of enzyme production (α-amylases) in germinating cereal grains for mobilization of seed reserves, v) induction of maleness in dioecious flowers (sex expression), vi) parthenocarpic (seedless) fruit development, and vii) delay of senescence in leaves and citrus fruits. Certain commercial chemicals which are used to stunt growth do so in part because they block the synthesis of gibberellins. Some of these chemicals are phosphon D, amo-1618, cycocel, ancymidol and paclobutrazol (more inhibitors of GA biosynthesis can be found in ). During active growth, the plant will maintain gibberellin homeostasis by metabolizing most gibberellins by rapid hydroxylation to inactive conjugates. Active gibberellin A3 is degraded much slower which helps to explain the symptoms observed in the disease bakanae caused by the rice pathogen Gibberella fujikuroi. This pathogen produces large amounts of GA3 which it secretes. Inactive conjugates might be stored or translocated via the phloem and xylem before their release (activation) at the proper time and in the proper tissue. This Pathway: GA12, the first true gibberellin is synthesized in plastids (see GA12 biosynthesis). It is then further oxidized in the cytosol to a wide range of gibberellins. Depending on the sequence of hydroxylation at the 3β- and 13-positions, parallel pathways branch from GA12 to the C19-GAs, the number and prevalence of these branch pathways varying from species to species. The presence of the early 13-hydroxylation branch pathway, a pathway originating from GA12 via GA53 and leading to the hydroxylated C19 GA1 has been demonstrated in many species including maize, rice, pea and Arabidopsis thaliana [PMID 10557253, 11117879, 9154988, 7630935]. Enzymes: The reactions of this pathway are catalyzed by 2-oxoglutarate-dependent dioxygenases. The first step of this pathway is performed by a gibberellin 13-hydroxylase which to date has not been identified in any of the plant species studied. This elusive enzyme allows for the conversion of GA12 to GA53. The following enzyme of this pathway, gibberellin 20-oxidase, catalyzes the removal of C-20, thereby forming the C19-skeleton in GA20. This enzyme performs the sequential oxidation of C-20 to the alcohol and aldehyde, followed by the removal of the C atom through formation of the 4, 10-lactone ring. The alcohol intermediate (GA44) must be in its open lactone form (free alcohol) to be catalyzed by the enzyme. It is however extracted from plants in its closed δ-lactone form (GIBBERELLIN-44) which is no longer oxidized by GA20-oxidases. Although it is not certain whether this form occurs naturally in planta or is an artifact of the extraction procedure, it is interesting to note that spinach cell-free extracts contain an enzyme able to catalyze the conversion of the δ-lactone form to its free alcohol form. Additional oxidation reactions leading to the formation of growth-active GAs such as GA1 are performed by gibberellin 3-oxidases which, depending on the species, are varyingly regiospecific.

Reactions in order:
1. gibberellin A12 + a reduced [NADPH-hemoprotein reductase] + dioxygen => gibberellin A53 + an oxidized [NADPH-hemoprotein reductase] + H2O (EC 1.14.14; RXN1F-143)
   enzyme: gibberellin C13 oxidase, encoded by Ah6G27010, Ah5G19130, Ah6G27020
2. gibberellin A53 + 2-oxoglutarate + dioxygen => gibberellin44 (open lactone form) + CO2 + succinate (EC 1.14.11; RXN1F-167)
   enzyme: (gibberellin-53), 2-oxoglutarate:oxygen oxidoreductase, encoded by Ah8G29180, Ah7G15760, Ah7G18250, Ah3G23010, Ah8G16000, Ah6G07660
3. gibberellin44 (open lactone form) + 2-oxoglutarate + dioxygen => H2O + gibberellin A19 + succinate + CO2 (EC 1.14.11.12; RXN1F-168)
   enzyme: (gibberellin-44), 2-oxoglutarate:oxygen oxidoreductase, encoded by Ah8G29180, Ah7G15760, Ah7G18250, Ah3G23010, Ah8G16000, Ah6G07660
4. gibberellin A19 + 2-oxoglutarate + dioxygen => H+ + gibberellin A20 + 2 CO2 + succinate (EC 1.14.11; RXN1F-169)
   enzyme: (gibberellin-19), 2-oxoglutarate:oxygen oxidoreductase, encoded by Ah8G29180, Ah7G15760, Ah7G18250, Ah3G23010, Ah8G16000, Ah6G07660
5. gibberellin A20 + 2-oxoglutarate + dioxygen => gibberellin A1 + succinate + CO2 (EC 1.14.11.15; RXN1F-170)
   no enzyme is linked to this step in the database
6. gibberellin A19 + 2-oxoglutarate + dioxygen => H+ + gibberellin A17 + succinate + CO2 (EC 1.14.11; RXN1F-101)
   no enzyme is linked to this step in the database
   follows step 3
7. H+ + gibberellin44 (open lactone form) + 2-oxoglutarate + dioxygen => gibberellin A38 + succinate + CO2 + H2O (EC 1.14.11; RXN-6524)
   no enzyme is linked to this step in the database
   follows step 2

Genes (9): Ah6G27010, Ah5G19130, Ah6G27020, Ah8G29180, Ah7G15760, Ah7G18250, Ah3G23010, Ah8G16000, Ah6G07660
